N-acetylneuraminate degradation in Cuspidothrix issatschenkoi CHARLIE-1

Class: Amino-sugar metabolism. Proteins placed by automatic annotation (unreviewed entries).

Sub-pathway: D-fructose 6-phosphate from N-acetylneuraminate
Step 3 of 5: N-acylglucosamine-6-phosphate 2-epimerase (EC 5.1.3.9). Genes: nanE (CUN59_03025, A0A2S6CYB6)
  an N-acyl-D-glucosamine 6-phosphate = an N-acyl-D-mannosamine 6-phosphate [RHEA:23932]
